AGORA2 Flavobacterium cucumis DSM 18830: Heme synthesis
Organism: Flavobacterium cucumis DSM 18830
8 reactions and 8 genes.

1. Ferrochelatase, Cytosol
   Fe2+ + Protoporphyrin -> 2 H+ + Protoheme  (cytosol)
   Genes: BUE95_RS03425
   MetaNetX MNXR70157

2. Heme O synthase, EC 2.5.1.-
   Farnesyl diphosphate + H2O + Protoheme -> Heme O + Diphosphate  (cytosol)
   Genes: BUE95_RS01980
   MetaNetX MNXR83103

3. glutamate-1-semialdehyde aminotransferase, EC 5.4.3.8
   L-Glutamate 1-semialdehyde <-> 5-Amino-4-oxopentanoate  (cytosol)
   Genes: BUE95_RS00955
   MetaNetX MNXR2422

4. Porphobilinogen Synthase, EC 4.2.1.24
   2 5-Amino-4-oxopentanoate -> 2 H2O + H+ + Porphobilinogen  (cytosol)
   Genes: BUE95_RS03485
   Rhea 24067; KEGG R00036; MetaNetX MNXR103095

5. Hydroxymethylbilane Synthase, EC 2.5.1.61, 4.3.1.8
   H2O + 4 Porphobilinogen -> Hydroxymethylbilane + 4 Ammonium  (cytosol)
   Genes: BUE95_RS03440
   Rhea 13188; KEGG R00084; MetaNetX MNXR100658

6. Uroporphyrinogen Decarboxylase (Uroporphyrinogen Iii), EC 4.1.1.37
   4 H+ + Uroporphyrinogen III -> 4 CO2 + Coproporphyrinogen III  (cytosol)
   Genes: BUE95_RS03460
   KEGG R03197; MetaNetX MNXR105140

7. Coproporphyrinogen Oxidase (O2 Required), EC 1.3.3.3
   Coproporphyrinogen III + 2 H+ + O2 -> 2 CO2 + 2 H2O + Protoporphyrinogen IX  (cytosol)
   Genes: BUE95_RS03470 or BUE95_RS03545
   Rhea 18260; KEGG R03220; MetaNetX MNXR96880

8. uroporphyrinogen decarboxylase (uroporphyrinogen I), EC 4.1.1.37
   UroporphyrinogenI + 4 H+ -> 4 CO2 + Coproporphyrinogen I  (cytosol)
   Genes: BUE95_RS03460
   MetaNetX MNXR5289